Organism: Oryza glaberrima
Source: PlantRegMap (part 1 of 2)

Genes with the motif in their promoter (2432):
ORGLA08G0021200, EPlOGLG00000022771, EPlOGLG00000026126, EPlOGLG00000030031, ORGLA03G0207400, ORGLA07G0187500, EPlOGLG00000029905, EPlOGLG00000009737, EPlOGLG00000011097, EPlOGLG00000041174, ORGLA09G0143800, EPlOGLG00000027381, EPlOGLG00000021492, ORGLA06G0203500, EPlOGLG00000011193, EPlOGLG00000007343, EPlOGLG00000000042, EPlOGLG00000008024, EPlOGLG00000030395, ORGLA12G0086700, ORGLA03G0370400, ORGLA03G0108500, EPlOGLG00000001085, ORGLA08G0231300, EPlOGLG00000035676,
EPlOGLG00000016385, EPlOGLG00000020508, ORGLA05G0083200, EPlOGLG00000008670, ORGLA03G0408500, ORGLA06G0251700, ORGLA07G0035200, ORGLA07G0196500, EPlOGLG00000000155, matK, EPlOGLG00000033113, ORGLA07G0022000, EPlOGLG00000012484, EPlOGLG00000037113, EPlOGLG00000012452, ORGLA08G0040800, ORGLA05G0059600, EPlOGLG00000028799, EPlOGLG00000036071, EPlOGLG00000034059, ORGLA02G0054400, EPlOGLG00000034795, ORGLA12G0017300, EPlOGLG00000028173, EPlOGLG00000030115,
EPlOGLG00000034256, EPlOGLG00000015767, EPlOGLG00000022585, EPlOGLG00000024268, EPlOGLG00000030251, ORGLA01G0020100, ORGLA04G0000400, EPlOGLG00000007023, EPlOGLG00000035728, ORGLA03G0184000, EPlOGLG00000038884, ORGLA05G0121100, EPlOGLG00000004978, ORGLA04G0136400, ORGLA05G0186700, ORGLA05G0061600, EPlOGLG00000035198, EPlOGLG00000030775, ORGLA11G0125700, ORGLA06G0232600, EPlOGLG00000001936, ORGLA02G0141700, ORGLA10G0123200, EPlOGLG00000026746, EPlOGLG00000008628,
ORGLA05G0060200, EPlOGLG00000040564, EPlOGLG00000022139, EPlOGLG00000018237, EPlOGLG00000017052, ORGLA08G0057900, EPlOGLG00000017353, ORGLA06G0119900, ORGLA01G0191700, ORGLA03G0078200, ORGLA05G0054700, ORGLA04G0099400, EPlOGLG00000006769, EPlOGLG00000000823, EPlOGLG00000026557, ORGLA12G0119500, ORGLA01G0186000, EPlOGLG00000014533, EPlOGLG00000022812, EPlOGLG00000011622, ORGLA08G0003300, EPlOGLG00000012019, EPlOGLG00000017204, EPlOGLG00000020846, EPlOGLG00000029743,
ORGLA03G0241900, ORGLA01G0011200, ORGLA12G0199300, ORGLA03G0214500, ORGLA02G0044700, ORGLA02G0050600, EPlOGLG00000024703, ORGLA03G0146300, EPlOGLG00000005000, ORGLA02G0215200, ORGLA06G0282600, EPlOGLG00000030692, ORGLA07G0142600, EPlOGLG00000025877, EPlOGLG00000039285, EPlOGLG00000001739, EPlOGLG00000035510, EPlOGLG00000038727, ORGLA01G0008100, ORGLA01G0108000, EPlOGLG00000002224, EPlOGLG00000035127, ORGLA09G0023000, EPlOGLG00000006743, EPlOGLG00000010566,
EPlOGLG00000035680, ORGLA01G0321600, ORGLA01G0257500, ORGLA02G0201300, EPlOGLG00000005206, ORGLA03G0376400, EPlOGLG00000018175, EPlOGLG00000029347, EPlOGLG00000037548, EPlOGLG00000026435, ORGLA06G0225000, ORGLA01G0286700, EPlOGLG00000002574, EPlOGLG00000025390, ORGLA05G0117100, ORGLA03G0104100, ORGLA05G0202800, EPlOGLG00000009340, EPlOGLG00000014927, EPlOGLG00000023681, EPlOGLG00000036668, EPlOGLG00000005422, ORGLA06G0256400, EPlOGLG00000010074, EPlOGLG00000006270,
ORGLA03G0383300, EPlOGLG00000034650, EPlOGLG00000008827, ORGLA05G0062000, ORGLA05G0174700, ORGLA07G0069300, EPlOGLG00000027162, EPlOGLG00000026752, ORGLA02G0068800, EPlOGLG00000034360, EPlOGLG00000011568, ORGLA03G0407000, ORGLA04G0252400, EPlOGLG00000029566, ORGLA07G0078000, EPlOGLG00000011852, ORGLA05G0246700, EPlOGLG00000033398, ORGLA07G0044900, EPlOGLG00000017060, ORGLA07G0080600, EPlOGLG00000026855, EPlOGLG00000010112, ORGLA06G0287300, ORGLA02G0136900,
EPlOGLG00000030197, ORGLA04G0205200, ORGLA03G0115600, ORGLA12G0105500, EPlOGLG00000019281, EPlOGLG00000020252, EPlOGLG00000040013, EPlOGLG00000024579, ORGLA08G0135300, EPlOGLG00000016571, EPlOGLG00000008719, ORGLA04G0111700, EPlOGLG00000034319, ORGLA07G0099200, EPlOGLG00000024787, ORGLA07G0090700, EPlOGLG00000011462, EPlOGLG00000023500, EPlOGLG00000027510, ORGLA07G0119900, ORGLA01G0254300, ORGLA09G0012500, EPlOGLG00000032753, ORGLA12G0005200, ORGLA01G0016600,
EPlOGLG00000020191, EPlOGLG00000030658, EPlOGLG00000031025, ORGLA07G0008500, EPlOGLG00000034518, ORGLA02G0002800, ORGLA07G0012300, EPlOGLG00000003768, EPlOGLG00000021387, EPlOGLG00000015362, EPlOGLG00000019376, ORGLA06G0052200, ORGLA05G0117900, EPlOGLG00000005755, EPlOGLG00000009027, EPlOGLG00000001579, ORGLA03G0196300, EPlOGLG00000010454, ORGLA01G0011300, EPlOGLG00000004285, EPlOGLG00000023629, EPlOGLG00000011250, EPlOGLG00000032973, EPlOGLG00000025295, EPlOGLG00000004182,
EPlOGLG00000027855, EPlOGLG00000011379, EPlOGLG00000010198, ORGLA04G0095600, ORGLA01G0333700, EPlOGLG00000013794, EPlOGLG00000027232, ORGLA01G0160300, EPlOGLG00000040299, ORGLA03G0084300, EPlOGLG00000005080, EPlOGLG00000008832, ORGLA05G0083400, EPlOGLG00000028197, EPlOGLG00000008544, EPlOGLG00000023821, EPlOGLG00000005428, EPlOGLG00000000989, EPlOGLG00000036036, ORGLA01G0204500, ORGLA09G0003600, ORGLA03G0113700, EPlOGLG00000017719, ORGLA01G0375800, ORGLA02G0305300,
EPlOGLG00000016430, EPlOGLG00000030101, ORGLA11G0127600, EPlOGLG00000010616, ORGLA05G0000700, ORGLA01G0204000, ORGLA07G0137000, ORGLA03G0111200, EPlOGLG00000006685, ORGLA07G0119300, ORGLA06G0021600, EPlOGLG00000014100, EPlOGLG00000000035, EPlOGLG00000036684, ORGLA08G0118500, EPlOGLG00000010113, EPlOGLG00000024299, ORGLA01G0017400, EPlOGLG00000001377, EPlOGLG00000009712, EPlOGLG00000036861, EPlOGLG00000034363, EPlOGLG00000011930, EPlOGLG00000036999, ORGLA03G0386700,
EPlOGLG00000008185, EPlOGLG00000025896, EPlOGLG00000028548, ORGLA02G0011200, EPlOGLG00000033194, EPlOGLG00000001527, ORGLA12G0139400, EPlOGLG00000019009, ORGLA01G0160500, ORGLA11G0125200, ORGLA08G0200800, EPlOGLG00000033285, ccsA, EPlOGLG00000019386, EPlOGLG00000021194, ORGLA09G0053400, EPlOGLG00000020622, EPlOGLG00000032826, EPlOGLG00000019058, EPlOGLG00000037672, EPlOGLG00000017179, ORGLA07G0123500, ORGLA12G0087500, ORGLA08G0063800, EPlOGLG00000028126,
EPlOGLG00000014749, EPlOGLG00000025154, EPlOGLG00000002284, EPlOGLG00000007065, EPlOGLG00000035667, EPlOGLG00000016205, ORGLA07G0066900, ORGLA11G0195100, ORGLA08G0168200, EPlOGLG00000016864, EPlOGLG00000011245, EPlOGLG00000030987, EPlOGLG00000030254, ORGLA10G0004000, EPlOGLG00000024741, ORGLA03G0370300, ORGLA06G0251300, EPlOGLG00000029240, ORGLA04G0175100, EPlOGLG00000014424, ORGLA08G0178200, ORGLA11G0109100, ORGLA01G0070100, ORGLA04G0275700, ORGLA10G0109300,
ORGLA09G0117700, EPlOGLG00000039407, EPlOGLG00000023539, ORGLA03G0219300, EPlOGLG00000031677, EPlOGLG00000002629, EPlOGLG00000013948, EPlOGLG00000017588, ORGLA08G0037300, EPlOGLG00000005239, EPlOGLG00000026236, EPlOGLG00000003624, EPlOGLG00000022763, EPlOGLG00000002605, EPlOGLG00000026802, ORGLA10G0134500, ORGLA04G0070100, ORGLA01G0395200, ORGLA03G0207000, EPlOGLG00000007186, EPlOGLG00000001346, EPlOGLG00000007987, EPlOGLG00000033427, EPlOGLG00000016703, EPlOGLG00000023443,
ORGLA04G0142800, ORGLA01G0384300, ORGLA05G0098200, ORGLA08G0037500, EPlOGLG00000010445, ORGLA11G0010700, EPlOGLG00000001755, EPlOGLG00000001454, EPlOGLG00000029756, ORGLA03G0035900, EPlOGLG00000037561, ORGLA03G0319300, EPlOGLG00000026620, ORGLA04G0024200, EPlOGLG00000018596, ORGLA12G0005000, EPlOGLG00000018254, EPlOGLG00000036282, EPlOGLG00000012056, EPlOGLG00000037860, EPlOGLG00000005915, EPlOGLG00000001692, EPlOGLG00000035005, EPlOGLG00000031461, EPlOGLG00000019501,
ORGLA12G0024600, EPlOGLG00000040498, EPlOGLG00000036047, EPlOGLG00000007271, ORGLA05G0219300, EPlOGLG00000016639, EPlOGLG00000006505, EPlOGLG00000001394, EPlOGLG00000024416, EPlOGLG00000028810, EPlOGLG00000009382, ORGLA06G0157700, EPlOGLG00000040440, EPlOGLG00000005414, EPlOGLG00000036484, EPlOGLG00000035497, EPlOGLG00000005062, ORGLA09G0175100, ORGLA06G0212600, EPlOGLG00000021430, EPlOGLG00000017000, ORGLA03G0265900, EPlOGLG00000020287, EPlOGLG00000006110, EPlOGLG00000038366,
ORGLA09G0083800, ORGLA12G0130500, EPlOGLG00000006720, EPlOGLG00000018286, ORGLA02G0076000, EPlOGLG00000004685, ORGLA09G0022400, ORGLA04G0213300, ORGLA12G0001000, ORGLA08G0136400, EPlOGLG00000006216, ORGLA09G0122700, EPlOGLG00000009350, ORGLA03G0008100, EPlOGLG00000032972, EPlOGLG00000039971, EPlOGLG00000028030, EPlOGLG00000015768, EPlOGLG00000025680, EPlOGLG00000010895, EPlOGLG00000026641, ORGLA04G0158100, EPlOGLG00000005624, ORGLA02G0106200, EPlOGLG00000022819,
EPlOGLG00000024218, EPlOGLG00000028230, EPlOGLG00000033079, EPlOGLG00000027656, ORGLA01G0409800, EPlOGLG00000017738, ORGLA02G0014100, ORGLA04G0202600, EPlOGLG00000030796, EPlOGLG00000036980, EPlOGLG00000010025, ORGLA03G0157800, EPlOGLG00000040790, EPlOGLG00000037453, ORGLA11G0133300, EPlOGLG00000027757, ORGLA07G0113600, ORGLA06G0171900, ORGLA10G0103800, EPlOGLG00000024347, ORGLA11G0213700, EPlOGLG00000037194, EPlOGLG00000014716, EPlOGLG00000004046, EPlOGLG00000038911,
EPlOGLG00000040469, EPlOGLG00000017589, ORGLA08G0216500, EPlOGLG00000000156, EPlOGLG00000028292, EPlOGLG00000028791, ORGLA03G0146500, EPlOGLG00000003283, ORGLA03G0220900, EPlOGLG00000012568, ORGLA07G0135000, ORGLA06G0069900, EPlOGLG00000006492, EPlOGLG00000007507, ORGLA06G0017800, EPlOGLG00000009928, ndhI, EPlOGLG00000011002, EPlOGLG00000021444, EPlOGLG00000018540, EPlOGLG00000013014, ORGLA04G0211900, ORGLA01G0215000, ORGLA02G0012100, EPlOGLG00000009152,
EPlOGLG00000000974, EPlOGLG00000027120, EPlOGLG00000028612, EPlOGLG00000023157, ORGLA02G0244700, ORGLA01G0037000, ORGLA06G0197400, ORGLA08G0193500, EPlOGLG00000020253, EPlOGLG00000005988, EPlOGLG00000040716, EPlOGLG00000002962, EPlOGLG00000011236, EPlOGLG00000034895, ORGLA04G0254600, ORGLA03G0205500, ORGLA06G0176500, ORGLA01G0202800, ORGLA02G0135300, EPlOGLG00000012892, EPlOGLG00000035775, EPlOGLG00000013119, EPlOGLG00000006365, EPlOGLG00000005812, EPlOGLG00000037723,
EPlOGLG00000028037, EPlOGLG00000010317, ORGLA06G0115400, EPlOGLG00000000160, EPlOGLG00000017918, EPlOGLG00000036592, ORGLA09G0139800, EPlOGLG00000032251, ORGLA12G0186500, ORGLA06G0012100, EPlOGLG00000035257, EPlOGLG00000036774, EPlOGLG00000030066, EPlOGLG00000015384, ORGLA01G0107800, EPlOGLG00000002813, ORGLA04G0082100, EPlOGLG00000039034, EPlOGLG00000000090, ORGLA09G0131200, EPlOGLG00000001720, ORGLA10G0144100, EPlOGLG00000004230, EPlOGLG00000023694, EPlOGLG00000015749,
EPlOGLG00000024835, EPlOGLG00000023816, ORGLA03G0370200, EPlOGLG00000009434, ORGLA08G0055900, EPlOGLG00000015325, EPlOGLG00000039226, EPlOGLG00000040988, EPlOGLG00000010666, ORGLA05G0224800, ORGLA01G0083900, ORGLA01G0185900, EPlOGLG00000029731, EPlOGLG00000020752, EPlOGLG00000032890, ORGLA08G0088800, ORGLA04G0272300, EPlOGLG00000020915, EPlOGLG00000035062, ORGLA12G0027500, EPlOGLG00000008031, EPlOGLG00000006238, ORGLA06G0128700, ORGLA07G0236600, EPlOGLG00000007207,
ORGLA06G0214500, ORGLA10G0076100, ORGLA12G0078300, ORGLA01G0327600, EPlOGLG00000011581, EPlOGLG00000007440, EPlOGLG00000023576, ORGLA12G0181000, EPlOGLG00000012037, ORGLA02G0181400, ORGLA10G0125900, EPlOGLG00000024261, EPlOGLG00000009226, EPlOGLG00000033653, ORGLA05G0079700, ORGLA03G0073600, EPlOGLG00000035061, EPlOGLG00000001372, EPlOGLG00000012337, ORGLA01G0064800, EPlOGLG00000037544, EPlOGLG00000022833, EPlOGLG00000012755, ORGLA06G0213400, EPlOGLG00000016753,
EPlOGLG00000001264, ORGLA04G0147400, EPlOGLG00000039408, EPlOGLG00000037837, ORGLA08G0164100, ORGLA04G0268400, EPlOGLG00000014406, EPlOGLG00000027445, EPlOGLG00000027004, EPlOGLG00000033755, ORGLA05G0013700, ORGLA04G0024500, EPlOGLG00000034930, ORGLA01G0094500, ORGLA11G0124500, EPlOGLG00000003630, EPlOGLG00000025929, EPlOGLG00000033965, EPlOGLG00000029047, EPlOGLG00000019187, ORGLA07G0201900, EPlOGLG00000032255, ORGLA03G0243900, EPlOGLG00000018731, ORGLA03G0336200,
ORGLA04G0136600, EPlOGLG00000028644, EPlOGLG00000016298, ORGLA01G0200100, EPlOGLG00000003182, ORGLA07G0051100, ORGLA01G0051700, EPlOGLG00000012690, ORGLA06G0061100, EPlOGLG00000008878, EPlOGLG00000028729, EPlOGLG00000011480, EPlOGLG00000001721, ORGLA03G0022000, EPlOGLG00000008558, ORGLA11G0110300, ORGLA05G0126900, EPlOGLG00000006628, EPlOGLG00000020345, ORGLA06G0180300, ORGLA01G0189200, EPlOGLG00000014960, ORGLA08G0064000, EPlOGLG00000007456, ORGLA03G0041700,
EPlOGLG00000018334, ORGLA05G0226500, EPlOGLG00000030437, ORGLA03G0281600, EPlOGLG00000006953, ORGLA10G0035100, EPlOGLG00000026421, ORGLA03G0237800, EPlOGLG00000013257, EPlOGLG00000009703, EPlOGLG00000012125, EPlOGLG00000008151, EPlOGLG00000039352, EPlOGLG00000030396, EPlOGLG00000018477, EPlOGLG00000009919, EPlOGLG00000025769, EPlOGLG00000014035, ORGLA09G0042200, EPlOGLG00000018829, EPlOGLG00000016426, EPlOGLG00000002332, ORGLA10G0067000, EPlOGLG00000018827, EPlOGLG00000005816,
EPlOGLG00000038739, EPlOGLG00000005827, EPlOGLG00000029616, EPlOGLG00000019481, ORGLA03G0075800, EPlOGLG00000035660, EPlOGLG00000021429, EPlOGLG00000008913, EPlOGLG00000017321, EPlOGLG00000010737, EPlOGLG00000040503, EPlOGLG00000037695, EPlOGLG00000035126, EPlOGLG00000038013, ORGLA02G0035100, EPlOGLG00000034704, ORGLA03G0229500, EPlOGLG00000037248, EPlOGLG00000001092, ORGLA03G0112100, EPlOGLG00000010378, ORGLA11G0116800, EPlOGLG00000027348, EPlOGLG00000036290, ORGLA01G0133500,
ORGLA01G0350100, EPlOGLG00000037774, ORGLA06G0189700, EPlOGLG00000017250, ORGLA04G0043000, EPlOGLG00000001530, ORGLA10G0023900, ORGLA11G0001300, ORGLA10G0135100, EPlOGLG00000002126, EPlOGLG00000019124, ORGLA07G0150200, EPlOGLG00000022992, EPlOGLG00000038907, EPlOGLG00000037727, EPlOGLG00000010850, EPlOGLG00000012645, EPlOGLG00000012451, EPlOGLG00000011410, EPlOGLG00000000007, EPlOGLG00000033799, ORGLA06G0147200, EPlOGLG00000000975, ORGLA03G0143300, ORGLA02G0159000,
EPlOGLG00000002886, EPlOGLG00000036878, EPlOGLG00000040125, EPlOGLG00000024584, ORGLA10G0009500, ORGLA07G0022200, EPlOGLG00000034336, EPlOGLG00000039806, ORGLA08G0083900, EPlOGLG00000036664, EPlOGLG00000020549, EPlOGLG00000015347, EPlOGLG00000035576, ORGLA01G0076900, ORGLA01G0326000, EPlOGLG00000005106, EPlOGLG00000031540, EPlOGLG00000001564, EPlOGLG00000030401, EPlOGLG00000014039, EPlOGLG00000007251, EPlOGLG00000022770, EPlOGLG00000034341, ORGLA03G0120800, EPlOGLG00000019395,
EPlOGLG00000032522, EPlOGLG00000022455, EPlOGLG00000018852, EPlOGLG00000036109, EPlOGLG00000017535, EPlOGLG00000029041, ORGLA06G0216200, EPlOGLG00000021736, EPlOGLG00000000084, ORGLA03G0080400, ORGLA10G0051900, EPlOGLG00000014453, ORGLA12G0174100, ORGLA11G0156700, EPlOGLG00000005585, EPlOGLG00000022937, ORGLA11G0146500, EPlOGLG00000028184, ORGLA08G0035600, EPlOGLG00000006702, ORGLA05G0135800, EPlOGLG00000024281, EPlOGLG00000016935, ORGLA03G0415600, EPlOGLG00000032780,
EPlOGLG00000023056, ORGLA01G0339400, EPlOGLG00000002888, EPlOGLG00000015390, EPlOGLG00000027648, ORGLA08G0136600, EPlOGLG00000000051, EPlOGLG00000029833, EPlOGLG00000002587, EPlOGLG00000030705, EPlOGLG00000007619, ORGLA01G0113400, EPlOGLG00000030340, EPlOGLG00000014723, EPlOGLG00000029643, EPlOGLG00000021582, ORGLA12G0056800, EPlOGLG00000022901, ORGLA07G0039800, EPlOGLG00000009571, EPlOGLG00000021166, EPlOGLG00000009075, EPlOGLG00000035281, ORGLA06G0087100, ORGLA04G0249000,
EPlOGLG00000017577, EPlOGLG00000009372, EPlOGLG00000012746, EPlOGLG00000036291, EPlOGLG00000000063, EPlOGLG00000016179, ORGLA08G0154500, EPlOGLG00000025807, ORGLA06G0142200, EPlOGLG00000014052, EPlOGLG00000015443, ORGLA04G0263100, ORGLA11G0028400, EPlOGLG00000032907, ORGLA12G0168400, EPlOGLG00000034978, EPlOGLG00000004754, ORGLA01G0171700, EPlOGLG00000025245, ORGLA05G0099000, EPlOGLG00000033114, ORGLA03G0274900, EPlOGLG00000014593, ORGLA06G0222500, EPlOGLG00000007515,
ORGLA07G0141800, EPlOGLG00000030694, EPlOGLG00000025964, ORGLA03G0386400, ORGLA09G0148200, ORGLA03G0151100, EPlOGLG00000000839, ORGLA06G0129300, EPlOGLG00000031880, EPlOGLG00000017545, ORGLA02G0213700, ORGLA03G0030200, ORGLA04G0081500, EPlOGLG00000035965, ORGLA07G0073400, EPlOGLG00000019394, EPlOGLG00000036272, ORGLA03G0330200, EPlOGLG00000027286, ORGLA01G0057900, EPlOGLG00000021392, EPlOGLG00000012661, EPlOGLG00000010847, EPlOGLG00000014905, EPlOGLG00000017607,
EPlOGLG00000022900, EPlOGLG00000030897, EPlOGLG00000037703, EPlOGLG00000033445, EPlOGLG00000012253, EPlOGLG00000032796, EPlOGLG00000039797, EPlOGLG00000021913, EPlOGLG00000034664, ORGLA02G0065900, EPlOGLG00000036100, EPlOGLG00000033496, EPlOGLG00000030515, ORGLA01G0159200, EPlOGLG00000037849, ORGLA02G0268800, EPlOGLG00000039589, EPlOGLG00000037705, EPlOGLG00000000856, ORGLA08G0117200, EPlOGLG00000003874, ORGLA07G0082100, EPlOGLG00000009001, EPlOGLG00000035556, EPlOGLG00000020850,
ORGLA08G0052100, ORGLA06G0181100, ORGLA07G0084400, ORGLA08G0229300, EPlOGLG00000031272, EPlOGLG00000033924, ORGLA11G0031900, ORGLA09G0116900, EPlOGLG00000010249, ORGLA02G0176700, EPlOGLG00000036829, ORGLA03G0402800, ORGLA12G0012000, ORGLA07G0099400, EPlOGLG00000034316, EPlOGLG00000024351, EPlOGLG00000017153, ORGLA02G0081300, ORGLA08G0054600, EPlOGLG00000031903, EPlOGLG00000021015, ORGLA01G0223300, ORGLA03G0383700, EPlOGLG00000040122, ORGLA01G0307800,
ORGLA04G0047700, EPlOGLG00000033303, ORGLA11G0087800, EPlOGLG00000027551, ORGLA06G0106300, ORGLA04G0005000, EPlOGLG00000036356, ORGLA02G0047400, EPlOGLG00000000120, EPlOGLG00000026338, ORGLA03G0228100, EPlOGLG00000009145, ORGLA02G0317800, ORGLA11G0118900, EPlOGLG00000002983, EPlOGLG00000000031, ORGLA06G0208000, EPlOGLG00000015096, ORGLA11G0045300, ORGLA04G0050900, ORGLA05G0004600, EPlOGLG00000006502, EPlOGLG00000033167, EPlOGLG00000000057, EPlOGLG00000038904,
ORGLA09G0047100, EPlOGLG00000037515, EPlOGLG00000019202, EPlOGLG00000022492, EPlOGLG00000026654, EPlOGLG00000034618, ORGLA03G0263600, EPlOGLG00000002174, EPlOGLG00000020222, EPlOGLG00000035791, EPlOGLG00000012732, EPlOGLG00000034761, EPlOGLG00000000161, EPlOGLG00000014867, EPlOGLG00000006674, EPlOGLG00000021395, ORGLA04G0031500, ORGLA04G0030600, EPlOGLG00000013764, EPlOGLG00000036184, EPlOGLG00000038810, EPlOGLG00000024531, ORGLA05G0119800, EPlOGLG00000004440, EPlOGLG00000014205,
EPlOGLG00000011778, EPlOGLG00000016063, EPlOGLG00000038837, ORGLA05G0185100, EPlOGLG00000027891, ORGLA01G0303000, EPlOGLG00000006891, ORGLA07G0259100, EPlOGLG00000034178, ORGLA09G0069000, ORGLA06G0121000, EPlOGLG00000036571, ORGLA09G0010500, EPlOGLG00000039409, EPlOGLG00000019330, ORGLA02G0204900, ORGLA11G0075300, ORGLA07G0040300, ORGLA03G0198000, EPlOGLG00000035435, EPlOGLG00000031494, ORGLA01G0039700, EPlOGLG00000031909, ORGLA02G0305600, EPlOGLG00000010272,
EPlOGLG00000021768, EPlOGLG00000007723, EPlOGLG00000039144, ORGLA10G0081100, ORGLA06G0052600, EPlOGLG00000033520, EPlOGLG00000001760, EPlOGLG00000016623, EPlOGLG00000001879, EPlOGLG00000036939, EPlOGLG00000004311, ORGLA03G0361800, EPlOGLG00000035315, EPlOGLG00000037666, ORGLA02G0213100, ORGLA02G0166500, EPlOGLG00000011346, EPlOGLG00000019450, EPlOGLG00000013161, ORGLA07G0221000, EPlOGLG00000039587, ORGLA11G0003500, ORGLA10G0075700, EPlOGLG00000009811, ORGLA12G0197700,
EPlOGLG00000020687, EPlOGLG00000007144, ORGLA03G0227700, ORGLA02G0160100, EPlOGLG00000014640, EPlOGLG00000015541, ORGLA07G0074300, ORGLA09G0076900, EPlOGLG00000020151, ORGLA08G0105500, ORGLA03G0247400, EPlOGLG00000004259, EPlOGLG00000000095, EPlOGLG00000012536, ORGLA11G0183400, EPlOGLG00000001581, ORGLA03G0408200, ORGLA07G0267600, EPlOGLG00000006462, EPlOGLG00000000779, EPlOGLG00000038919, ORGLA04G0101900, EPlOGLG00000018955, EPlOGLG00000007083, ORGLA08G0151500,
ORGLA06G0124800, EPlOGLG00000036360, EPlOGLG00000007201, ORGLA11G0002300, ORGLA03G0044600, ORGLA01G0166500, ORGLA07G0106500, ORGLA04G0215400, EPlOGLG00000027177, ORGLA08G0120100, ORGLA06G0148600, EPlOGLG00000040422, EPlOGLG00000031459, EPlOGLG00000022436, EPlOGLG00000007041, ORGLA02G0337900, ORGLA08G0094000, EPlOGLG00000014272, petA, EPlOGLG00000012532, ORGLA06G0068300, EPlOGLG00000036449, EPlOGLG00000020331, ORGLA04G0109700, ORGLA11G0150600,
ORGLA10G0100900, ORGLA08G0010000, ORGLA04G0229300, EPlOGLG00000010875, EPlOGLG00000019702, EPlOGLG00000018950, EPlOGLG00000002535, EPlOGLG00000019918, EPlOGLG00000031543, EPlOGLG00000018351, ORGLA01G0295100, EPlOGLG00000039921, EPlOGLG00000001433, ORGLA02G0358400, EPlOGLG00000034760, EPlOGLG00000004566, EPlOGLG00000004915, EPlOGLG00000017636, ORGLA09G0168800, EPlOGLG00000027594, EPlOGLG00000040537, ORGLA06G0006000, EPlOGLG00000010597, EPlOGLG00000026663, ORGLA02G0033700,
ORGLA08G0203500, ORGLA07G0143500, EPlOGLG00000005238, EPlOGLG00000004927, EPlOGLG00000005308, EPlOGLG00000004806, EPlOGLG00000028892, ORGLA02G0168100, ORGLA07G0025500, ORGLA03G0336000, ORGLA04G0200900, ORGLA07G0088300, EPlOGLG00000015924, EPlOGLG00000005033, ORGLA01G0027100, EPlOGLG00000007428, EPlOGLG00000040094, EPlOGLG00000031767, ORGLA09G0107700, EPlOGLG00000003056, ORGLA03G0395800, ORGLA03G0157400, EPlOGLG00000038717, EPlOGLG00000023186, ORGLA06G0153300,
ORGLA07G0065300, ORGLA04G0182700, EPlOGLG00000004818, EPlOGLG00000007485, EPlOGLG00000040604, ORGLA05G0206800, ORGLA07G0087100, EPlOGLG00000023644, EPlOGLG00000028521, ORGLA04G0237100, ORGLA02G0015500, ORGLA02G0005100, ORGLA08G0159300, EPlOGLG00000036348, EPlOGLG00000016359, EPlOGLG00000015018, EPlOGLG00000003430, ORGLA06G0136700, EPlOGLG00000029594, EPlOGLG00000038560, ORGLA01G0042700, ORGLA02G0009500, EPlOGLG00000023873, EPlOGLG00000002428, ORGLA03G0206000,
EPlOGLG00000039289, EPlOGLG00000010117, ORGLA02G0099500, ORGLA08G0134700, ORGLA04G0142300, ORGLA10G0027200, EPlOGLG00000010157, EPlOGLG00000017873, EPlOGLG00000032625, EPlOGLG00000001708, ORGLA01G0341800, EPlOGLG00000030109, EPlOGLG00000013513, ORGLA12G0080000, ORGLA08G0063700, EPlOGLG00000032333, EPlOGLG00000031479, EPlOGLG00000033867, ORGLA02G0131100, EPlOGLG00000023760, EPlOGLG00000025017, ORGLA01G0371700, EPlOGLG00000028727, EPlOGLG00000041071, ORGLA03G0373300,
ORGLA01G0062300, EPlOGLG00000028153, ORGLA04G0130600, EPlOGLG00000037665, ORGLA10G0078500, EPlOGLG00000035027, ORGLA09G0165800, EPlOGLG00000031279, ORGLA05G0086700, EPlOGLG00000026662, EPlOGLG00000013588, EPlOGLG00000004795, EPlOGLG00000021307, EPlOGLG00000038499, EPlOGLG00000027520, EPlOGLG00000017011, ORGLA04G0192400, EPlOGLG00000031084, ORGLA06G0089800, EPlOGLG00000030303, EPlOGLG00000033795, EPlOGLG00000002576, ORGLA02G0016100, EPlOGLG00000002637, ORGLA04G0024400,
EPlOGLG00000039824, ORGLA05G0179300, EPlOGLG00000014889, ORGLA07G0083900, EPlOGLG00000023045, EPlOGLG00000017198, EPlOGLG00000005840, EPlOGLG00000011700, ORGLA03G0192100, EPlOGLG00000005429, EPlOGLG00000021746, EPlOGLG00000004738, EPlOGLG00000030049, ORGLA06G0195000, ORGLA09G0115500, EPlOGLG00000012829, ORGLA08G0195300, ORGLA04G0137700, EPlOGLG00000015879, EPlOGLG00000025795, EPlOGLG00000027874, ORGLA05G0222300, EPlOGLG00000033754, ORGLA04G0061100, ORGLA07G0031700,
ORGLA06G0149600, ORGLA11G0127200, ORGLA10G0020700, ORGLA01G0189100, ORGLA08G0206800, ORGLA11G0195200, ORGLA07G0045700, ORGLA02G0064300, ORGLA06G0028600, EPlOGLG00000036210, ORGLA06G0156600, EPlOGLG00000000054, EPlOGLG00000022881, EPlOGLG00000038493, EPlOGLG00000009895, EPlOGLG00000018411, EPlOGLG00000003066, ORGLA03G0162700, ORGLA01G0385300, EPlOGLG00000034487, EPlOGLG00000029881, EPlOGLG00000026425, ORGLA06G0093700, EPlOGLG00000018772, EPlOGLG00000024633,
EPlOGLG00000001113, ORGLA06G0055400, EPlOGLG00000000002, ORGLA11G0092200, EPlOGLG00000002994, ORGLA12G0092800, EPlOGLG00000000832, ORGLA03G0013100, ORGLA01G0314900, EPlOGLG00000001521, EPlOGLG00000021414, EPlOGLG00000033578, EPlOGLG00000009278, ORGLA06G0265500, ORGLA04G0190200, EPlOGLG00000000100, ORGLA07G0267000, ORGLA03G0274300, EPlOGLG00000036292, ORGLA06G0117800, EPlOGLG00000016238, EPlOGLG00000022954, ORGLA02G0037300, ORGLA10G0153100, EPlOGLG00000007657

Regulon: ORGLA01G0061900 targets
